UDP-N-acetyl-alpha-D-glucosamine biosynthesis in Corynebacterium lipophiloflavum DSM 44291

Class: Nucleotide-sugar biosynthesis. Proteins placed by automatic annotation (unreviewed entries).

Sub-pathway: UDP-N-acetyl-alpha-D-glucosamine from N-acetyl-alpha-D-glucosamine 1-phosphate
Step 1 of 1: UDP-N-acetylglucosamine diphosphorylase (EC 2.7.7.23); glucosamine-1-phosphate N-acetyltransferase (EC 2.3.1.157). Genes: glmU (HMPREF0298_0526, C0XQ06)
  N-acetyl-alpha-D-glucosamine 1-phosphate + UTP + H(+) = UDP-N-acetyl-alpha-D-glucosamine + diphosphate [RHEA:13509]
  alpha-D-glucosamine 1-phosphate + acetyl-CoA = N-acetyl-alpha-D-glucosamine 1-phosphate + CoA + H(+) [RHEA:13725]
